3,4-dihydroxybenzoate biosynthesis in Stutzerimonas nosocomialis

Class: Aromatic compound metabolism. Proteins placed by automatic annotation (unreviewed entries).

Sub-pathway: 3,4-dihydroxybenzoate from 3-dehydroquinate
Step 2 of 2: 3-dehydroshikimate dehydratase (EC 4.2.1.118). Genes: DN820_01575 (A0A5R9QIH3)
  3-dehydroshikimate = 3,4-dihydroxybenzoate + H2O [RHEA:24848]
